Alanine and Aspartate Metabolism in Bacillus panaciterrae DSM 19096
Subsystem of EMBL GEMs Bacillus panaciterrae DSM 19096, a genome-scale metabolic model of Bacillus panaciterrae DSM 19096. It holds 9 reactions and 18 genes.
The model file names no subsystems; reactions are grouped by the subsystem or pathway that their identifiers have in BiGG, VMH, KEGG or MetaCyc, so a group may be only a fragment of its pathway.

1. Alanine racemase, EC 5.1.1.1
   L-Alanine <-> D-Alanine  (cytosol)
   Genes: WP_028401276.1

2. L-alanine transaminase, EC 2.6.1.2
   2-Oxoglutarate + L-Alanine <-> L-Glutamate + Pyruvate  (cytosol)
   Genes: WP_028403102.1

3. Aspartate transaminase, EC 2.6.1.1
   2-Oxoglutarate + L-Aspartate <-> L-Glutamate + Oxaloacetate  (cytosol)
   Genes: WP_028399421.1 or WP_028400145.1 or WP_028400499.1 or WP_028401848.1 or WP_028402734.1 or WP_028403000.1 or WP_028403010.1 or WP_034671216.1

4. L-asparaginase, EC 3.5.1.38
   L-Asparagine + H2O -> L-Aspartate + Ammonium  (periplasm)
   Genes: WP_028402213.1

5. L-asparaginase, EC 3.5.1.38
   L-Asparagine + H2O -> L-Aspartate + Ammonium  (cytosol)
   Genes: WP_028401574.1 or WP_028402213.1 or WP_081415081.1

6. Asparagine synthase (glutamine-hydrolysing), EC 6.3.5.4
   L-Aspartate + ATP + L-Glutamine + H2O -> AMP + L-Asparagine + L-Glutamate + H+ + Diphosphate  (cytosol)
   Genes: WP_028399640.1 or WP_028402165.1 or WP_028402551.1

7. Asparagine synthetase, EC 6.3.1.1
   L-Aspartate + ATP + Ammonium -> AMP + L-Asparagine + H+ + Diphosphate  (cytosol)
   Genes: WP_028402213.1

8. L-aspartate oxidase, EC 1.4.3.2
   L-Aspartate + H2O + O2 -> Hydrogen peroxide + Ammonium + Oxaloacetate  (cytosol)
   Genes: WP_028402925.1

9. L-aspartase, EC 4.3.1.1
   L-Aspartate -> Fumarate + Ammonium  (cytosol)
   Genes: WP_034671804.1